Nucleotide Salvage Pathway in Chthoniobacter flavus Ellin428
Subsystem of EMBL GEMs Chthoniobacter flavus Ellin428, a genome-scale metabolic model of Chthoniobacter flavus Ellin428. It holds 75 reactions and 48 genes.
The model file names no subsystems; reactions are grouped by the subsystem or pathway that their identifiers have in BiGG, VMH, KEGG or MetaCyc, so a group may be only a fragment of its pathway.

reaction | equation | compartment | EC | gene rule | PMID
ADK1: Adenylate kinase | AMP + ATP ⇌ 2 ADP | cytosol | 2.7.4.3 | WP_006978995.1 | -
ATPHs: ATP amine hydrolysis (spontaneous) | ATP + H+ + H2O → ITP + Ammonium | cytosol | 3.5.4.18 | none (spontaneous) | -
NTPP9: Nucleoside triphosphate pyrophosphorylase (itp) | H2O + ITP → H+ + IMP + Diphosphate | cytosol | 3.6.1.8 | WP_006982644.1 or WP_006983394.1 | -
CSND: Cytosine deaminase | Cytosine + H+ + H2O → Ammonium + Uracil | cytosol | 3.5.4.1 | WP_006977893.1 | -
DURIPP: Deoxyuridine phosphorylase | Deoxyuridine + Phosphate ⇌ 2-Deoxy-D-ribose 1-phosphate + Uracil | cytosol | 2.4.2.4 | WP_085951231.1 | -
PUNP2: Purine-nucleoside phosphorylase (Deoxyadenosine) | Deoxyadenosine + Phosphate ⇌ 2-Deoxy-D-ribose 1-phosphate + Adenine | cytosol | 2.4.2.1 | WP_085951231.1 | -
PUNP4: Purine-nucleoside phosphorylase (Deoxyguanosine) | Deoxyguanosine + Phosphate ⇌ 2-Deoxy-D-ribose 1-phosphate + Guanine | cytosol | 2.4.2.4 | WP_085951231.1 | -
PUNP6: Purine-nucleoside phosphorylase (Deoxyinosine) | Deoxyinosine + Phosphate ⇌ 2-Deoxy-D-ribose 1-phosphate + Hypoxanthine | cytosol | 2.4.2.4 | WP_085951231.1 | -
HXAND: Hypoxanthine dehydrogenase | H2O + Hypoxanthine + Nicotinamide adenine dinucleotide → H+ + Nicotinamide adenine dinucleotide - reduced + Xanthine | cytosol | 1.17.1.4 | WP_083804995.1 or WP_083804996.1 | -
PUNP7: Purine-nucleoside phosphorylase (Xanthosine) | Phosphate + Xanthosine ⇌ Alpha-D-Ribose 1-phosphate + Xanthine | cytosol | 2.4.2.1 | WP_085951231.1 | -
PUNP1: Purine-nucleoside phosphorylase (Adenosine) | Adenosine + Phosphate ⇌ Adenine + Alpha-D-Ribose 1-phosphate | cytosol | 2.4.2.1 | WP_085951231.1 | -
ADD: Adenine deaminase | Adenine + H+ + H2O → Hypoxanthine + Ammonium | cytosol | 3.5.4.2 | WP_006978379.1 | -
HXPRT: Hypoxanthine phosphoribosyltransferase (Hypoxanthine) | Hypoxanthine + 5-Phospho-alpha-D-ribose 1-diphosphate → IMP + Diphosphate | cytosol | 2.4.2.8 | WP_006983610.1 | -
PUNP5: Purine-nucleoside phosphorylase (Inosine) | Inosine + Phosphate ⇌ Hypoxanthine + Alpha-D-Ribose 1-phosphate | cytosol | 2.4.2.15 | WP_085951231.1 | -
PUNP3: Purine-nucleoside phosphorylase (Guanosine) | Guanosine + Phosphate ⇌ Guanine + Alpha-D-Ribose 1-phosphate | cytosol | 2.4.2.15 | WP_085951231.1 | -
GUAD: Guanine deaminase | Guanine + H+ + H2O → Ammonium + Xanthine | cytosol | 3.5.4.3 | WP_083805320.1 | -
XPPT: Xanthine phosphoribosyltransferase | 5-Phospho-alpha-D-ribose 1-diphosphate + Xanthine → Diphosphate + Xanthosine 5'-phosphate | cytosol | 2.4.2.8 | WP_006983610.1 | -
GUAPRT: Guanine phosphoribosyltransferase | Guanine + 5-Phospho-alpha-D-ribose 1-diphosphate → GMP + Diphosphate | cytosol | 2.4.2.8 | WP_006980863.1 or WP_006983610.1 | -
GK1: Guanylate kinase (GMP:ATP) | ATP + GMP ⇌ ADP + GDP | cytosol | 2.7.4.8 | WP_006978995.1 or WP_006981486.1 | -
PYNP2r: Pyrimidine-nucleoside phosphorylase (uracil) | Phosphate + Uridine ⇌ Alpha-D-Ribose 1-phosphate + Uracil | cytosol | 2.4.2.3 | - | -
UPPRT: Uracil phosphoribosyltransferase | 5-Phospho-alpha-D-ribose 1-diphosphate + Uracil → Diphosphate + UMP | cytosol | 2.4.2.9 | WP_006979931.1 or WP_006983391.1 | -
NTD2: 5'-nucleotidase (UMP) | H2O + UMP → Phosphate + Uridine | cytosol | 3.1.3.5 | WP_083805038.1 | -
UMPK: UMP kinase | ATP + UMP ⇌ ADP + UDP | cytosol | 2.7.4.4 | WP_006978215.1 or WP_006978995.1 or WP_006984010.1 | -
ADPT: Adenine phosphoribosyltransferase | Adenine + 5-Phospho-alpha-D-ribose 1-diphosphate → AMP + Diphosphate | cytosol | 2.4.2.8 | WP_006980863.1 or WP_006983610.1 | -
CYTK1: Cytidylate kinase (CMP) | ATP + CMP ⇌ ADP + CDP | cytosol | 2.7.4.25 | WP_006978215.1 or WP_006984010.1 | -
NDPK3: Nucleoside-diphosphate kinase (ATP:CDP) | ATP + CDP ⇌ ADP + CTP | cytosol | 2.7.4.6 | WP_006979787.1 | -
NTPP4: Nucleoside triphosphate pyrophosphorylase (ctp) | CTP + H2O → CMP + H+ + Diphosphate | cytosol | 3.6.1.8 | WP_006983394.1 | -
PYK4: Pyruvate kinase(4) | CDP + H+ + Phosphoenolpyruvate → CTP + Pyruvate | cytosol | 2.7.1.40 | WP_006982159.1 | -
RNDR3: Ribonucleoside-diphosphate reductase (CDP) | CDP + Reduced thioredoxin → DCDP + H2O + Oxidized thioredoxin | cytosol | 1.17.4.1 | WP_006979796.1 or WP_006979848.1 or (WP_006979345.1 and WP_006983008.1) | -
CYTK2: Cytidylate kinase (dCMP) | ATP + DCMP ⇌ ADP + DCDP | cytosol | 2.7.4.25 | WP_006978215.1 or WP_006984010.1 | -
NDPK7: Nucleoside-diphosphate kinase (ATP:dCDP) | ATP + DCDP ⇌ ADP + DCTP | cytosol | 2.7.4.6 | WP_006979787.1 | -
DCTPD: DCTP deaminase | DCTP + H+ + H2O → DUTP + Ammonium | cytosol | 3.5.4.13 | WP_006979346.1 | -
DUTPDP: DUTP diphosphatase | DUTP + H2O → DUMP + H+ + Diphosphate | cytosol | 3.6.1.23 | WP_006983394.1 | -
NTD1: 5'-nucleotidase (dUMP) | DUMP + H2O → Deoxyuridine + Phosphate | cytosol | 3.1.3.89 | WP_083805038.1 | -
TMDS: Thymidylate synthase | DUMP + 5,10-Methylenetetrahydrofolate → 7,8-Dihydrofolate + DTMP | cytosol | 2.1.1.45 | WP_006980709.1 | -
DTMPK: DTMP kinase | ATP + DTMP ⇌ ADP + DTDP | cytosol | 2.7.4.9 | WP_006983245.1 or WP_006983671.1 or WP_006983672.1 | -
NDPK4: Nucleoside-diphosphate kinase (ATP:dTDP) | ATP + DTDP ⇌ ADP + DTTP | cytosol | 2.7.4.6 | WP_006979787.1 | -
NTPP7: Nucleoside triphosphate pyrophosphorylase (dttp) | DTTP + H2O → DTMP + H+ + Diphosphate | cytosol | 3.6.1.19 | WP_006983394.1 | -
NTD5: 5'-nucleotidase (dTMP) | DTMP + H2O → Phosphate + Thymidine | cytosol | 3.1.3.89 | WP_083805038.1 | -
TMDK1: Thymidine kinase (ATP:thymidine) | ATP + Thymidine → ADP + DTMP + H+ | cytosol | 2.7.1.21 | - | -
URIDK2r: Uridylate kinase (dUMP) | ATP + DUMP ⇌ ADP + DUDP | cytosol | 2.7.4.9 | WP_006978215.1 or WP_006978995.1 or WP_006983672.1 or WP_006984010.1 | -
NDPK6: Nucleoside-diphosphate kinase (ATP:dUDP) | ATP + DUDP ⇌ ADP + DUTP | cytosol | 2.7.4.6 | WP_006979787.1 | -
NTPP3: Nucleoside triphosphate pyrophosphorylase (dctp) | DCTP + H2O → DCMP + H+ + Diphosphate | cytosol | 3.6.1.65 | WP_006983394.1 | -
DCYTD: Deoxycytidine deaminase | Deoxycytidine + H+ + H2O → Deoxyuridine + Ammonium | cytosol | 3.5.4.5 | WP_006983673.1 | -
DGUNC: Diguanylate cyclase | 2 GTP → 2 Diphosphate + Cyclic diguanosine monophosphate | cytosol | - | WP_006978035.1 or WP_006979611.1 or WP_006979706.1 or WP_006979924.1 or WP_006980375.1 or WP_006981041.1 or WP_006982224.1 or WP_006983523.1 or WP_006983546.1 or WP_083804944.1 or WP_085951225.1 | -
GTPHs: GTP amine hydrolysis (spontaneous) | GTP + H+ + H2O → Ammonium + XTP | cytosol | - | none (spontaneous) | -
NTPP11: Nucleoside triphosphate pyrophosphorylase (xtp) | H2O + XTP → H+ + Diphosphate + Xanthosine 5'-phosphate | cytosol | 3.6.1.66 | WP_006982644.1 | -
LDGUNPD: Linear diguanylate phosphodiesterase | H2O + 5-Phosphoguanylyl(3->5)guanosine → 2 GMP + H+ | cytosol | - | - | -
NDPK1: Nucleoside-diphosphate kinase (ATP:GDP) | ATP + GDP ⇌ ADP + GTP | cytosol | 2.7.4.6 | WP_006979787.1 | -
NDPK2: Nucleoside-diphosphate kinase (ATP:UDP) | ATP + UDP ⇌ ADP + UTP | cytosol | 2.7.4.6 | WP_006979787.1 | -
NTPP8: Nucleoside triphosphate pyrophosphorylase (utp) | H2O + UTP → H+ + Diphosphate + UMP | cytosol | 3.6.1.8 | WP_006983394.1 | -
NNATr: Nicotinate-nucleotide adenylyltransferase | ATP + H+ + Nicotinate D-ribonucleotide ⇌ Deamino-NAD+ + Diphosphate | cytosol | 2.7.7.18 | WP_006979503.1 | -
NTD4: 5'-nucleotidase (CMP) | CMP + H2O → Cytidine + Phosphate | cytosol | 3.1.3.91 | WP_006977364.1 | -
CYTD: Cytidine deaminase | Cytidine + H+ + H2O → Ammonium + Uridine | cytosol | 3.5.4.5 | WP_006983673.1 | -
NTD7: 5'-nucleotidase (AMP) | AMP + H2O → Adenosine + Phosphate | cytosol | 3.1.3.5 | WP_006977364.1 | -
ADA: Adenosine deaminase | Adenosine + H+ + H2O → Inosine + Ammonium | cytosol | 3.5.4.4 | WP_006979921.1 | -
ADNK1: Adenosine kinase | Adenosine + ATP → ADP + AMP + H+ | cytosol | 2.7.1.74 | WP_006979017.1 | -
NTPP2: Nucleoside triphosphate pyrophosphorylase (gtp) | GTP + H2O → GMP + H+ + Diphosphate | cytosol | 3.6.1.8 | WP_006983394.1 or WP_083805156.1 | -
NTPP6: Nucleoside triphosphate pyrophosphorylase (atp) | ATP + H2O → AMP + H+ + Diphosphate | cytosol | 3.6.1.8 | WP_006983394.1 | -
NTPTP2: Nucleoside triphosphate tripolyhydrolase | GTP + H2O → Guanosine + Inorganic triphosphate | cytosol | - | WP_006980445.1 | -
PYK2: Pyruvate kinase(2) | H+ + Phosphoenolpyruvate + UDP → Pyruvate + UTP | cytosol | 2.7.1.40 | WP_006982159.1 | -
PYK3: Pyruvate kinase(3) | GDP + H+ + Phosphoenolpyruvate → GTP + Pyruvate | cytosol | 2.7.1.40 | WP_006982159.1 | -
RNDR1: Ribonucleoside-diphosphate reductase (ADP) | ADP + Reduced thioredoxin → DADP + H2O + Oxidized thioredoxin | cytosol | 1.17.4.1 | WP_006979796.1 or WP_006979848.1 or (WP_006979345.1 and WP_006983008.1) | -
DADK: Deoxyadenylate kinase | ATP + DAMP ⇌ ADP + DADP | cytosol | 2.7.4.3 | WP_006978995.1 | -
NDPK8: Nucleoside-diphosphate kinase (ATP:dADP) | ATP + DADP ⇌ ADP + DATP | cytosol | 2.7.4.6 | WP_006979787.1 | -
DATPHs: DATP amine hydrolysis (spontaneous) | DATP + H+ + H2O → DITP + Ammonium | cytosol | - | none (spontaneous) | -
NTPP10: Nucleoside triphosphate pyrophosphorylase (ditp) | DITP + H2O → DIMP + H+ + Diphosphate | cytosol | 3.6.1.66 | WP_006982644.1 or WP_006983394.1 | -
NTD12: 5'-nucleotidase (dIMP) | DIMP + H2O → Deoxyinosine + Phosphate | cytosol | - | - | -
NTPP5: Nucleoside triphosphate pyrophosphorylase (datp) | DATP + H2O → DAMP + H+ + Diphosphate | cytosol | 3.6.1.19 | WP_006983394.1 | -
RNDR2: Ribonucleoside-diphosphate reductase (GDP) | GDP + Reduced thioredoxin → DGDP + H2O + Oxidized thioredoxin | cytosol | 1.17.4.1 | WP_006979796.1 or WP_006979848.1 or (WP_006979345.1 and WP_006983008.1) | -
DGK1: Deoxyguanylate kinase (dGMP:ATP) | ATP + DGMP ⇌ ADP + DGDP | cytosol | 2.7.4.8 | WP_006978995.1 or WP_006981486.1 | -
NDPK5: Nucleoside-diphosphate kinase (ATP:dGDP) | ATP + DGDP ⇌ ADP + DGTP | cytosol | 2.7.4.6 | WP_006979787.1 | -
NTPP1: Nucleoside triphosphate pyrophosphorylase (dgtp) | DGTP + H2O → DGMP + H+ + Diphosphate | cytosol | 3.6.1.19 | WP_006983394.1 or WP_083805156.1 | -
NTPTP1: Nucleoside triphosphate tripolyhydrolase | DGTP + H2O → Deoxyguanosine + Inorganic triphosphate | cytosol | 3.1.5.1 | WP_006980445.1 or WP_006981862.1 or WP_006982694.1 | -
RNDR4: Ribonucleoside-diphosphate reductase (UDP) | Reduced thioredoxin + UDP → DUDP + H2O + Oxidized thioredoxin | cytosol | 1.17.4.1 | WP_006979796.1 or WP_006979848.1 or (WP_006979345.1 and WP_006983008.1) | -

Genes: WP_006979921.1, WP_006978379.1, WP_006978995.1, WP_006979017.1, WP_006980863.1, WP_006983610.1, WP_006977893.1, WP_006983673.1, WP_006978215.1, WP_006984010.1, WP_006979346.1, WP_006981486.1, WP_006978035.1, WP_006979611.1, WP_006979706.1, WP_006979924.1, WP_006980375.1, WP_006981041.1, WP_006982224.1, WP_006983523.1, WP_006983546.1, WP_083804944.1, WP_085951225.1, WP_006983245.1, WP_006983671.1, WP_006983672.1, WP_085951231.1, WP_006983394.1, WP_083805320.1, WP_083804995.1, WP_083804996.1, WP_006979787.1, WP_006979503.1, WP_083805038.1, WP_006977364.1, WP_083805156.1, WP_006982644.1, WP_006980445.1, WP_006981862.1, WP_006982694.1, WP_006982159.1, WP_006979796.1, WP_006979848.1, WP_006979345.1, WP_006983008.1, WP_006980709.1, WP_006979931.1, WP_006983391.1